Amino Acid Metabolism in Helicobacter mustelae 12198
Subsystem of EMBL GEMs Helicobacter mustelae 12198, a genome-scale metabolic model of Helicobacter mustelae 12198. It holds 5 reactions and 6 genes.
The model file names no subsystems; reactions are grouped by the subsystem or pathway that their identifiers have in BiGG, VMH, KEGG or MetaCyc, so a group may be only a fragment of its pathway.

1. L-alanine dehydrogenase, EC 1.4.1.1
   L-Alanine + H2O + NAD+ → H+ + NADH + Ammonium + Pyruvate  (cytosol)
   Genes: WP_013022483.1 or WP_013023762.1

2. Carboxyspermidine dehydrogenase, EC 1.5.1.43
   L-Aspartate 4-semialdehyde + H+ + NADPH + Putrescine → H2O + NADP+ + Carboxyspermidine  (cytosol)
   Genes: WP_013022817.1

3. Carboxynorspermidine decarboxylase, EC 4.1.1.96
   H+ + Carboxyspermidine → CO2 + Spermidine  (cytosol)
   Genes: WP_013023735.1

4. PUTA3, EC 1.2.1.88
   L-Glutamate 5-semialdehyde + H2O + NAD+ → L-Glutamate + 2 H+ + NADH  (cytosol)
   Genes: WP_041913043.1

5. Ornithine transacetylase, EC 2.3.1.35
   N2-Acetyl-L-ornithine + L-Glutamate ⇌ N-Acetyl-L-glutamate + Ornithine  (cytosol)
   Genes: WP_013023719.1